One subsystem of AGORA2 Serratia odorifera DSM 4582, a genome-scale metabolic model of Serratia odorifera DSM 4582, version 2.01: 14 reactions and 16 genes.

1. 3-Hydroxyphenylacetate,NADH:oxygen oxidoreductase (3-hydroxylating), EC 1.14.13.3
   3-Hydroxyphenylacetate + H+ + NADH + O2 → (3,4-dihydroxyphenyl)acetate + H2O + NAD+  (cytosol)
   Genes: HMPREF0758_RS03065

2. 3,4-dihydroxyphenylacetate 2,3-dioxygenase, EC 1.13.11.15
   (3,4-dihydroxyphenyl)acetate + O2 → 5-Carboxymethyl-2-hydroxymuconate semialdehyde + H+  (cytosol)
   Genes: HMPREF0758_RS03095

3. 4 carboxy 2 hydroxymuconate 6 semialdehyde dehydrogenase, EC 1.1.1.312
   5-Carboxymethyl-2-hydroxymuconate semialdehyde + H2O + NAD+ → 5-Carboxymethyl-2-hydroxymuconate + 2 H+ + NADH  (cytosol)
   Genes: HMPREF0758_RS03100

4. 5 carboxymethyl 2 hydroxymuconate delta isomerase, EC 5.3.3.10
   5-Carboxymethyl-2-hydroxymuconate ⇌ 5-Carboxy-2-oxohept-3-enedioate  (cytosol)
   Genes: HMPREF0758_RS03090

5. 5 carboxy 2 oxohept 3 enedioate decarboxylation, EC 4.1.1.68
   5-Carboxy-2-oxohept-3-enedioate + H+ → 2-Hydroxyhepta-2-4-dienedioate + CO2  (cytosol)
   Genes: HMPREF0758_RS03105 or HMPREF0758_RS03110

6. 2-hydroxyhepta-2,4-diene-1,7-dioate isomerase, EC 4.1.1.68
   2-Hydroxyhepta-2-4-dienedioate ⇌ 2-Oxohept-3-ene-1,7-dioate  (cytosol)
   Genes: HMPREF0758_RS03105 or HMPREF0758_RS03110

7. 2-oxo-hept-3-ene-1,7-dioate hydratase, EC 4.2.1.-
   2-Oxohept-3-ene-1,7-dioate + H2O → 2,4-Dihydroxyhept-2-enedioate  (cytosol)
   Genes: HMPREF0758_RS03085

8. 2,4-dihydroxyhept-2-ene-1,7-dioic acid aldolase, EC 4.1.2.52
   2,4-Dihydroxyhept-2-enedioate → Pyruvate + Succinic semialdehyde  (cytosol)
   Genes: HMPREF0758_RS03080

9. 4-hydroxyphenylacetate,nadh[c]:oxygen oxidoreductase (3-hydroxylating), EC 1.14.13.3
   4-hydroxyphenylacetate + H+ + NADH + O2 → (3,4-dihydroxyphenyl)acetate + H2O + NAD+  (cytosol)
   Genes: HMPREF0758_RS03065

10. phenylacetate-CoA ligase (hydroxyphenylacetate), EC 6.2.1.-
   4-hydroxyphenylacetate + ATP + CoA ⇌ AMP + 4-Hydroxyphenylacetyl-CoA + Diphosphate  (cytosol)

11. indolepyruvate ferredoxin oxidoreductase (hydroxyphenylpyvurate), EC 1.2.7.8
   3-(4-hydroxyphenyl)pyruvate + CoA + Oxidized ferredoxin + H+ ⇌ CO2 + Reduced ferredoxin + 4-Hydroxyphenylacetyl-CoA  (cytosol)

12. prephenate dehydrogenase, EC 1.3.1.12
   NAD+ + Prephenate → 3-(4-hydroxyphenyl)pyruvate + CO2 + NADH  (cytosol)
   Genes: HMPREF0758_RS01860

13. Tyrosine Transaminase, EC 2.6.1.1, 2.6.1.5, 2.6.1.57, 2.6.1.9
   2-Oxoglutarate + L-tyrosine ⇌ 3-(4-hydroxyphenyl)pyruvate + L-glutamate  (cytosol)
   Genes: (HMPREF0758_RS19445 or HMPREF0758_RS12950 or HMPREF0758_RS22310 or HMPREF0758_RS04310 or HMPREF0758_RS20480) or HMPREF0758_RS08420 or (unknown gene and HMPREF0758_RS21315)

14. PrephenateNADP+ oxidoreductase(decarboxylating), EC 1.3.1.13
   NADP+ + Prephenate → 3-(4-hydroxyphenyl)pyruvate + CO2 + NADPH  (cytosol)
   Genes: HMPREF0758_RS01860

Genes: HMPREF0758_RS03065, HMPREF0758_RS03100, HMPREF0758_RS03105, HMPREF0758_RS03110, HMPREF0758_RS03090, HMPREF0758_RS03080, HMPREF0758_RS03095, HMPREF0758_RS03085, HMPREF0758_RS01860, HMPREF0758_RS19445, HMPREF0758_RS12950, HMPREF0758_RS22310, HMPREF0758_RS04310, HMPREF0758_RS20480, HMPREF0758_RS08420, HMPREF0758_RS21315

Subsystem: Tyrosine metabolism